FAD biosynthesis in Onishia taeanensis

Class: Cofactor biosynthesis. Proteins placed by automatic annotation (unreviewed entries).

Sub-pathway: FAD from FMN
Step 1 of 1: FAD synthase (EC 2.7.7.2); riboflavin kinase (EC 2.7.1.26). Genes: SAMN05216571_11126 (A0A1G7TN17)
  FMN + ATP + H(+) = FAD + diphosphate [RHEA:17237]
  riboflavin + ATP = FMN + ADP + H(+) [RHEA:14357]
